Organism: Zea mays Il14H
Source: MaizeGDB_E2P2_Il14H E2P2 pathway table (computationally predicted pathway/genome database)

Steps:
1. (2R,3S,4S)-leucopelargonidin + 2-oxoglutarate + dioxygen => H+ + pelargonidin + succinate + CO2 + 2 H2O (EC 1.14.11.19)
   no enzyme is linked to this step in the database
2. UDP-α-D-glucose + pelargonidin => UDP + pelargonidin-3-O-β-D-glucoside + H+ (EC 2.4.1.115)
   enzyme: anthocyanidin 3-O-glucosyltransferase, encoded by Zm00028ab110000, Zm00028ab202330, Zm00028ab228890, Zm00028ab330880, Zm00028ab384280

Genes (5): Zm00028ab110000, Zm00028ab202330, Zm00028ab228890, Zm00028ab330880, Zm00028ab384280

Pathway name: anthocyanin biosynthesis (pelargonidin 3-O-glucoside)

Identifier: PWY-7267
Pathway class: Anthocyanin Biosynthesis
Linked pathways: pelargonidin-3-O-β-D-glucoside -> salvianin biosynthesis; pelargonidin -> proanthocyanidins biosynthesis from flavanols; (2R,3S,4S)-leucopelargonidin -> proanthocyanidins biosynthesis from flavanols -> leucopelargonidin and leucocyanidin biosynthesis
Evidence in the reference record: experimental
References: PMID 12828368, 14561507, 16084717, 15282635, 11960739, 11820759, 11130659, 12376640, 11316805, 19673489, 11559107

Summary (from the reference record of this pathway):
General Background Anthocyanins are water-soluble, secondary plant products that constitute a major subgroup (about 15 to 20%) of flavonoids. Almost all vascular plants possess basic anthocyanins such as pelargonidin-3-O-glucoside (this pathway) and cyanidin-3-O-glucoside (anthocyanin biosynthesis) responsible for the red to magenta coloration of flowers and fruits and delphinidin-3-O-glucoside (anthocyanin biosynthesis (delphinidin 3-O-glucoside)) introducing blue tones to the floral organs of plants [PMID 11130659]. Anthocyanins play important roles as pigments of flowers and fruits in numerous plants across the plant kingdom to attract insects for pollination and act as protectants against UV-B irradiation [PMID 14561507]. They also exhibit anti-oxidant activities and therefore may serve as potential anticancer [PMID 16084717] and anti-arteriosclerosis compounds in human health [PMID 15282635] [PMID 12828368] [PMID 11960739]. Anthocyanines constitute biological active metabolites that also modulate inter-species relationships being intimately connected with the co-existence of plants with, e.g. insects, mammals, and birds [PMID 11820759]. About This Pathway As described for the biosynthesis of cyanidin- (see anthocyanin biosynthesis) and delphinidin-derived anthocyanins (see anthocyanin biosynthesis (delphinidin 3-O-glucoside)) pelargonidin-based pigments are built up in a series of two enzymes, the anthocyanidin synthase (ANS - synonym leucoanthocyanidin dioxygenase - LDOX) converting (2R,3S,4S)-leucopelargonidin to pelargonidin and the UDPG: flavonoid 3-O-glucosyltransferase (3-UGT) producing the first stable anthocyanin of this pathway, i.e. pelargonidin-3-O-β-D-glucoside (for a more comprehensive comment see - anthocyanin biosynthesis). The anthocyanidin synthase has been proposed to be a component of a macromolecular complex located at the endoplasmatic reticulum. In dependence on the enzymes involved in the complex (e.g. flavonoid 3',5'-hydroxylase) and their metabolic order the ANS is involved in the production of pelargonidin-derived pigments as found in strawberry [PMID 12376640] and recombinant petunia ANS expressed with 3-UGT in Escherichia coli [PMID 11316805]. However, specific data addressing this reaction with regard to kinetic parameter and substrate specificity remain to be reported. The flavonoid 3-O-glucosyltransferases involved in this pathway have been found to cover a broader spectrum of anthocyanidins. This is indicated by the occurrence of pelargonidin-3-O-β-D-glucoside in Vitis vinifera [PMID 19673489] and strawberry [PMID 11559107] representing species containing pelargonidin-derived anthocyanins.
